Selenocompound metabolism in Luoshenia tenuis
Subsystem of 2763654.3 (emmamglass/ProbioticsAndWomensHealth), a genome-scale metabolic model of Luoshenia tenuis. It holds 5 reactions and 17 genes.
The model file names no subsystems; reactions are grouped by the subsystem or pathway that their identifiers have in BiGG, VMH, KEGG or MetaCyc, so a group may be only a fragment of its pathway.
Gene identifiers with a prefix, such as ksc:CD178_02331, appear to be sequence matches in KEGG and can belong to other species.

1. ATP:selenate adenylyltransferase, EC 2.7.7.4
   Selenate + ATP <=> PPi + Adenylylselenate  (cytosol)
   Genes: ksc:CD178_02331 or rpb:RPB_1042 or pmob:HG718_01310 or ipo:Ilyop_2848 or siw:GH266_22315 or azc:AZC_0928 or nmv:NITMOv2_0338

2. Hydrogen selenide:NADP+ oxidoreductase, EC 1.8.1.-, 1.8.1.9
   Selenite + 3 NADPH + 4 H+ <=> Selenide + 3 H2O + 3 NADP  (cytosol)
   Genes: mauu:NCTC10437_03774 or rgu:A4W93_23820 or cthd:CDO33_10800 or mche:BB28_13670 or sfu:Sfum_3874 or uur:UU074

3. methaneselenol:NADP+ oxidoreductase, EC 1.8.1.9
   Methylselenic acid + 2 NADPH + 3 H+ <=> Methaneselenol + 2 H2O + 2 NADP  (cytosol)
   Genes: mauu:NCTC10437_03774 or rgu:A4W93_23820 or cthd:CDO33_10800 or mche:BB28_13670 or sfu:Sfum_3874 or uur:UU074

4. Selenocystathionine L-homocysteine-lyase (deaminating), EC 4.4.1.8
   Selenocystathionine + H2O <=> NH3 + Pyruvate + Selenohomocysteine  (cytosol)
   Genes: gej:A0V43_12575 or tta:Theth_1508

5. 5-methyltetrahydropteroyltri-L-glutamate:L-selenohomocysteine Se-methyltransferase, EC 2.1.1.13, 2.1.1.14
   5-Methyltetrahydropteroyltri-L-glutamate + Selenohomocysteine <=> Tetrahydropteroyltri-L-glutamate + Selenomethionine  (cytosol)
   Genes: capr:EQM14_07470 or eel:EUBELI_01383

Genes: ksc:CD178_02331, rpb:RPB_1042, pmob:HG718_01310, ipo:Ilyop_2848, siw:GH266_22315, azc:AZC_0928, nmv:NITMOv2_0338, capr:EQM14_07470, eel:EUBELI_01383, mauu:NCTC10437_03774, rgu:A4W93_23820, cthd:CDO33_10800, mche:BB28_13670, sfu:Sfum_3874, uur:UU074, gej:A0V43_12575, tta:Theth_1508